BATF2: predicted functional interactions
Reactome functional interaction network. Organism: Homo sapiens.

BATF2 has a predicted functional interaction (classifier score) with ATF4 (0.89), CEBPE (0.93), CEBPG (0.89), DBP (0.89), HLF (0.94), JUN (0.91), MAFF (0.95), RNASEH2A (0.91).